Fatty acid beta-oxidation in Hondaea fermentalgiana

Class: Lipid metabolism. Proteins placed by automatic annotation (unreviewed entries).

Member: beta-ketoacyl-[acyl-carrier-protein] synthase I (EC 2.3.1.41); 3-oxoacyl-[acyl-carrier-protein] reductase (EC 1.1.1.100). Genes: FCC1311_087541 (A0A2R5H1X7)
  a fatty acyl-[ACP] + malonyl-[ACP] + H(+) = a 3-oxoacyl-[ACP] + holo-[ACP] + CO2 [RHEA:22836]
  a (3R)-hydroxyacyl-[ACP] + NADP(+) = a 3-oxoacyl-[ACP] + NADPH + H(+) [RHEA:17397]
Other members. Genes: FCC1311_008891 (A0A2R5G137), FCC1311_004821 (A0A2R5G4N7), FCC1311_079451 (A0A2R5G6Q9), FCC1311_011151 (A0A2R5GGA2), FCC1311_066191 (A0A2R5GNP0)
